A KEGG organism pathway
Organism: Candidatus Desulfofervidus auxilii (Prokaryotes > Bacteria > Thermodesulfobacteriota > Desulfofervidus)
Projected from a reference pathway through KEGG orthologs, so not all of it need apply to this organism.
Only part of this genome's gene assignments is listed here.

[Reactions]
* 2,4-Diamino-6-nitrotoluene <=> 2,4-Diamino-6-hydroxylaminotoluene (R08034, EC 1.2.7.1). Catalysed by pyruvate ferredoxin oxidoreductase alpha subunit: porA (HS1_001566); pyruvate ferredoxin oxidoreductase beta subunit: porB (HS1_001573); pyruvate ferredoxin oxidoreductase delta subunit: porD (HS1_001572); 2-oxoisovalerate/pyruvate ferredoxin oxidoreductase gamma subunit: porC (HS1_001571).
* 2,4-Diamino-6-hydroxylaminotoluene <=> 2,4,6-Triaminotoluene (R08035, EC 1.8.1.22). Catalysed by dissimilatory sulfite reductase alpha subunit: dsrA (HS1_002182); dissimilatory sulfite reductase beta subunit: dsrB (HS1_002181).

The pathway described above: Nitrotoluene degradation - Candidatus Desulfofervidus auxilii
KEGG pathway daw00633
Class: Metabolism > Xenobiotics biodegradation and metabolism
